A KEGG organism pathway
Organism: Rhizobium acidisoli (Prokaryotes > Bacteria > Alphaproteobacteria > Rhizobium)
Derived from the reference map by orthology, which does not show that the pathway is active here.

Reaction sequence 1 (genes listed for only part of it)
Step 1: Pyruvate => (R)-2-Methylmalate. Reaction R07399. No gene is listed for this step.
Step 2: (R)-2-Methylmalate <=> 2-Methylmaleate. (R)-2-Methylmalate <=> 2-Methylmaleate + H2O (R03896, EC 4.2.1.35). Catalysed by 3-isopropylmalate/(R)-2-methylmalate dehydratase large subunit: leuC (CO657_19240); 3-isopropylmalate/(R)-2-methylmalate dehydratase small subunit: leuD (CO657_20035).
Step 3: 2-Methylmaleate <=> D-erythro-3-Methylmalate. 2-Methylmaleate + H2O <=> D-erythro-3-Methylmalate (R03898, EC 4.2.1.35). Catalysed by 3-isopropylmalate/(R)-2-methylmalate dehydratase large subunit: leuC; 3-isopropylmalate/(R)-2-methylmalate dehydratase small subunit: leuD.
Step 4: D-erythro-3-Methylmalate <=> 2-Oxobutanoate. 2-Oxobutanoate + CO2 + NADH + H+ <=> D-erythro-3-Methylmalate + NAD+ (R00994, EC 1.1.1.85). Catalysed by 3-isopropylmalate dehydrogenase: leuB (CO657_20045), CO657_03005, CO657_24090.

Further reactions
  Pyruvate => Parapyruvate. Parapyruvate <=> 2 Pyruvate (R00008, EC 4.1.3.17). Catalysed by 4-hydroxy-4-methyl-2-oxoglutarate aldolase: CO657_34535.
  Pyruvate => (S)-2-Acetolactate. (S)-2-Acetolactate + CO2 <=> 2 Pyruvate (R00226, EC 2.2.1.6). Catalysed by acetolactate synthase I/II/III large subunit: CO657_10720, ilvB (CO657_11950), CO657_12820, CO657_13310, CO657_21620, CO657_26745, CO657_32830; acetolactate synthase I/III small subunit: ilvN (CO657_12815).
  Itaconate <=> Itaconyl-CoA. ATP + Itaconate + CoA <=> ADP + Orthophosphate + Itaconyl-CoA (R02404, EC 6.2.1.5). Catalysed by succinyl-CoA synthetase alpha subunit: sucD (CO657_18845); succinyl-CoA synthetase beta subunit: CO657_18855.

The pathway described above: C5-Branched dibasic acid metabolism - Rhizobium acidisoli
KEGG pathway rad00660
Class: Metabolism > Carbohydrate metabolism
